Organism: Duganella guangzhouensis. Proteins placed by automatic annotation (unreviewed entries).

Sub-pathway: heme O from protoheme
Step 1 of 1: heme o synthase (EC 2.5.1.141). Genes: ctaB (GJ699_16985, A0A6I2L1T2)
  heme b + (2E,6E)-farnesyl diphosphate + H2O = Fe(II)-heme o + diphosphate [RHEA:28070]

Pathway: heme O biosynthesis (porphyrin-containing compound metabolism) in Duganella guangzhouensis.
